Protein homeostasis > ubiquitin-proteasome system > 26S proteasome > 20S core particle
Arabidopsis thaliana, MapMan bin assignment (PLAZA 5.0)

Identifier: 19.2.5.1
Parent bin: Protein homeostasis > ubiquitin-proteasome system > 26S proteasome
Child terms with annotated genes: Protein homeostasis > ubiquitin-proteasome system > 26S proteasome > 20S core particle > alpha-type components (12); Protein homeostasis > ubiquitin-proteasome system > 26S proteasome > 20S core particle > beta-type components (11)

Protein homeostasis > ubiquitin-proteasome system > 26S proteasome > 20S core particle > alpha-type components (12):
AT1G79210, PAE1, PAA2, PAA1, PAB1, PAD2, PAF1, PAF2, PAE2, PAG1, PAD1, PAC1

Protein homeostasis > ubiquitin-proteasome system > 26S proteasome > 20S core particle > beta-type components (11):
- AT3G26340 (N-terminal nucleophile aminohydrolases (Ntn hydrolases) superfamily protein)
- PBA1 (N-terminal nucleophile aminohydrolases (Ntn hydrolases) superfamily protein)
- PBB1 (N-terminal nucleophile aminohydrolases (Ntn hydrolases) superfamily protein)
- PBB2 (20S proteasome beta subunit PBB2)
- PBC1 (proteasome beta subunit C1)
- PBC2 (20S proteasome beta subunit C2)
- PBD1 (20S proteasome beta subunit D1)
- PBD2 (20S proteasome beta subunit D2)
- PBE1 (20S proteasome beta subunit E1)
- PBF1 (N-terminal nucleophile aminohydrolases (Ntn hydrolases) superfamily protein)
- PBG1 (20S proteasome beta subunit G1)
